Inositol phosphate metabolism - Paraurantiacibacter namhicola
KEGG pathway anh00562
Organism: Paraurantiacibacter namhicola (Prokaryotes > Bacteria > Alphaproteobacteria > Paraurantiacibacter)
Genes are placed on KEGG's reference pathway by orthology. The organism may not use every step.
Class: Metabolism > Carbohydrate metabolism

## Reactions
- 1D-myo-Inositol 3-phosphate => myo-Inositol. 1D-myo-Inositol 3-phosphate + H2O <=> myo-Inositol + Orthophosphate (R01187, EC 3.1.3.25). Catalysed by myo-inositol-1(or 4)-monophosphatase: suhB_1 (A6F65_00352), suhB_2 (A6F65_01558).
- Inositol 1-phosphate => myo-Inositol. Inositol 1-phosphate + H2O <=> myo-Inositol + Orthophosphate (R01185, EC 3.1.3.25). Catalysed by myo-inositol-1(or 4)-monophosphatase: suhB_1, suhB_2.
- 3-Oxopropanoate => Acetyl-CoA. 3-Oxopropanoate + CoA + NAD+ <=> Acetyl-CoA + CO2 + NADH + H+ (R00705, EC 1.2.1.18, 1.2.1.27). Catalysed by malonate-semialdehyde dehydrogenase (acetylating) / methylmalonate-semialdehyde dehydrogenase: mmsA (A6F65_01034).
- 3-Oxopropanoate => Acetyl-CoA. 3-Oxopropanoate + CoA + NADP+ <=> Acetyl-CoA + CO2 + NADPH + H+ (R00706, EC 1.2.1.18). Catalysed by malonate-semialdehyde dehydrogenase (acetylating) / methylmalonate-semialdehyde dehydrogenase: mmsA.
- Glycerone phosphate => D-Glyceraldehyde 3-phosphate. D-Glyceraldehyde 3-phosphate <=> Glycerone phosphate (R01015, EC 5.3.1.1). Catalysed by triosephosphate isomerase (TIM): tpiA (A6F65_01767).
- myo-Inositol 4-phosphate => myo-Inositol. myo-Inositol 4-phosphate + H2O <=> myo-Inositol + Orthophosphate (R01186, EC 3.1.3.25). Catalysed by myo-inositol-1(or 4)-monophosphatase: suhB_1, suhB_2.
